Organism: Populus trichocarpa
Source: MapMan bin assignment (PLAZA 5.0)

Genes assigned to this bin (2):
- LOC7494087 (putative recombination initiation defects 3)
- LOC7461772 (putative recombination initiation defects 3)

MapMan bin: Cell cycle organisation > mitosis and meiosis > meiotic recombination > meiotic double strand break initiation > accessory protein (PRD3/PAIR1)
Identifier: 13.3.5.2.4
Parent bin: Cell cycle organisation > mitosis and meiosis > meiotic recombination > meiotic double strand break initiation
